# Mycoplasmopsis cynos 30510

Carbohydrate-active enzymes of this genome, by CAZy family (locus or protein name [GenBank protein]).
Taxonomy ID: 171284
Lineage: cellular organisms; Bacteria; Bacillati; Mycoplasmatota; Mycoplasmoidales; Metamycoplasmataceae; Mycoplasmopsis
Glycoside Hydrolases (GH) in 13 proteins; GlycosylTransferases (GT) in 1 proteins; Carbohydrate Esterases (CE) in 1 proteins; Carbohydrate-Binding Modules (CBM) in 3 proteins

GH2+CBM71 (1): RRG46_03055 [WQQ19802.1]
GH13 (3): RRG46_00445 [WQQ20014.1]; RRG46_00700 [WQQ20063.1]; RRG46_00640 [WQQ20051.1]
GH20 (2): RRG46_03675 [WQQ19909.1]; RRG46_03670 [WQQ19908.1]
GH33 (3): RRG46_02065 (fragment) [WQQ20312.1]; RRG46_02075 [WQQ19616.1]; RRG46_02070 [WQQ20313.1]
GH65 (1): RRG46_00705 [WQQ20064.1]
GH84 (1): RRG46_03345 [WQQ19856.1]
GTnc (1): RRG46_02520 [WQQ19701.1]
CE9 (1): RRG46_01330 (NagA) [WQQ20172.1]
CBM32+GH20 (1): RRG46_03615 [WQQ19897.1]
CBM48+GH13 (1): RRG46_00695 [WQQ20062.1]